RNA polymerase in Tetragenococcus halophilus NBRC 12172

Genome GCF_000283615.1 (Bacilli); 9 of 16 orthologous groups present.

- RpoA, DNA-directed RNA polymerase, alpha subunit/40 kD subunit (COG0202): TEH_RS11045 (WP_014125616.1, 312 aa)
- RpoB, DNA-directed RNA polymerase, beta subunit/140 kD subunit (COG0085): TEH_RS00405 (WP_014123478.1, 1205 aa)
- RpoC, DNA-directed RNA polymerase, beta' subunit/160 kD subunit (COG0086): TEH_RS00410 (WP_174706058.1, 1224 aa)
- RpoD, DNA-directed RNA polymerase, sigma subunit (sigma70/sigma32) (COG0568): TEH_RS09825 (WP_014125385.1, 368 aa)
- RpoE, DNA-directed RNA polymerase specialized sigma subunit, sigma24 family (COG1595): TEH_RS07670 (WP_002335626.1, 142 aa), TEH_RS12740 (WP_014124245.1, 192 aa)
- RpoE, DNA-directed RNA polymerase, delta subunit (COG3343): TEH_RS08680 (WP_041591841.1, 200 aa)
- RpoEps, DNA-dependent RNA polymerase auxiliary subunit epsilon (COG5503): TEH_RS04725 (WP_014124361.1, 70 aa)
- RpoN, DNA-directed RNA polymerase specialized sigma subunit, sigma54 homolog (COG1508): TEH_RS08660 (WP_014125146.1, 436 aa)
- RpoZ, DNA-directed RNA polymerase, subunit K/omega (COG1758): TEH_RS00305 (WP_014123458.1, 99 aa)
Not found in this genome: RpoF (COG1460), FliA (COG1191), RPB5 (COG2012), RPB7 (COG1095), RPB9 (COG1594), RPB11 (COG1761), RPC10 (COG1996)
